# Solute transport > carrier-mediated transport > APC superfamily > AAAP family > amino acid transporter (LHT)

Organism: Brachypodium distachyon
Source: MapMan bin assignment (PLAZA 5.0)

Genes assigned to this bin (8):
- Bradi1g46788
- LOC100822704 (lysine histidine transporter-like 8)
- LOC100822737 (lysine histidine transporter 2)
- LOC100823837 (lysine histidine transporter-like 6)
- LOC100826791 (lysine histidine transporter-like 8)
- LOC100834342 (lysine histidine transporter 2)
- LOC100846521 (lysine histidine transporter 1)
- LOC100846830 (lysine histidine transporter 2)

Identifier: 24.2.3.4.2
Parent bin: Solute transport > carrier-mediated transport > APC superfamily > AAAP family
